# D-Amino acid metabolism - Streptomyces viridosporus
KEGG pathway svd00470
Organism: Streptomyces viridosporus (Prokaryotes > Bacteria > Actinomycetota > Streptomyces)
The steps and any description are KEGG's general ones. This genome's genes are matched to them by orthology.
Class: Metabolism > Metabolism of other amino acids

[Reactions]
* cis-4-Hydroxy-D-proline => 1-Pyrroline-4-hydroxy-2-carboxylate. cis-4-Hydroxy-D-proline + Oxygen <=> 1-Pyrroline-4-hydroxy-2-carboxylate + Hydrogen peroxide (R04221, EC 1.4.3.3). Catalysed by D-amino-acid oxidase: CP969_32200.
* D-Arginine => D-Ornithine. D-Arginine + H2O <=> D-Ornithine + Urea (R02458, EC 3.5.3.10). Catalysed by guanidinobutyrase / D-arginase: speB (CP969_14960).
* D-Ornithine => 5-Amino-2-oxopentanoic acid. D-Ornithine + H2O + Oxygen <=> 5-Amino-2-oxopentanoic acid + Ammonia + Hydrogen peroxide (R02457, EC 1.4.3.3). Catalysed by D-amino-acid oxidase: CP969_32200.
* D-Arginine => 5-Guanidino-2-oxopentanoate. D-Arginine + H2O + Oxygen <=> 5-Guanidino-2-oxopentanoate + Ammonia + Hydrogen peroxide (R02923, EC 1.4.3.3). Catalysed by D-amino-acid oxidase: CP969_32200.
* L-Alanine <=> D-Alanine (R00401, EC 5.1.1.1). Catalysed by alanine racemase: alr (CP969_23350).
* D-Alanine => D-Alanyl-D-alanine. ATP + 2 D-Alanine <=> ADP + Orthophosphate + D-Alanyl-D-alanine (R01150, EC 6.3.2.4). Catalysed by D-alanine-D-alanine ligase: CP969_26880.
* D-Alanine => O-D-Alanyl-poly(ribitol phosphate). ATP + D-Alanine + Poly(ribitol phosphate) <=> AMP + Diphosphate + O-D-Alanyl-poly(ribitol phosphate) (R02718, EC 6.1.1.13). Catalysed by D-alanine--poly(phosphoribitol) ligase subunit 1: CP969_06350.
* D-Glutamine => D-Glutamate. D-Glutamine + H2O <=> D-Glutamate + Ammonia (R01579, EC 3.5.1.2). Catalysed by glutaminase: CP969_00930; phosphoribosylformylglycinamidine synthase subunit PurQ / glutaminase: purQ (CP969_19130).
* D-Glutamate => UDP-N-acetylmuramoyl-L-alanyl-D-glutamate. ATP + UDP-N-acetylmuramoyl-L-alanine + D-Glutamate <=> ADP + Orthophosphate + UDP-N-acetylmuramoyl-L-alanyl-D-glutamate (R02783, EC 6.3.2.9). Catalysed by UDP-N-acetylmuramoylalanine--D-glutamate ligase: CP969_11525.
* N-Acetyl-D-glutamate <=> N-Acetyl-L-glutamate (R13097, EC 5.1.1.25). Catalysed by L-Ala-D/L-Glu epimerase / N-acetyl-D-glutamate racemase: CP969_02145.
* L-Glutamate <=> D-Glutamate (R00260, EC 5.1.1.3). Catalysed by glutamate racemase: CP969_06500.
* D-Proline => 1-Pyrroline-2-carboxylate. D-Proline + Oxygen <=> 1-Pyrroline-2-carboxylate + Hydrogen peroxide (R02894, EC 1.4.3.3). Catalysed by D-amino-acid oxidase: CP969_32200.
* LL-2,6-Diaminoheptanedioate <=> meso-2,6-Diaminoheptanedioate (R02735, EC 5.1.1.7). Catalysed by diaminopimelate epimerase: CP969_27825.
* meso-2,6-Diaminoheptanedioate => L-Lysine. meso-2,6-Diaminoheptanedioate <=> L-Lysine + CO2 (R00451, EC 4.1.1.20). Catalysed by diaminopimelate decarboxylase: lysA (CP969_25920), CP969_16515.
